Dimethylallyl diphosphate biosynthesis in Massilia forsythiae

Class: Isoprenoid biosynthesis. Proteins placed by automatic annotation (unreviewed entries).

Sub-pathway: dimethylallyl diphosphate from (2E)-4-hydroxy-3-methylbutenyl diphosphate
Step 1 of 1: 4-hydroxy-3-methylbut-2-enyl diphosphate reductase (EC 1.17.7.4). Genes: ispH (HH212_18895, A0A7Z2VZ00)
  isopentenyl diphosphate + 2 oxidized [2Fe-2S]-[ferredoxin] + H2O = (2E)-4-hydroxy-3-methylbut-2-enyl diphosphate + 2 reduced [2Fe-2S]-[ferredoxin] + 2 H(+) [RHEA:24488]
  dimethylallyl diphosphate + 2 oxidized [2Fe-2S]-[ferredoxin] + H2O = (2E)-4-hydroxy-3-methylbut-2-enyl diphosphate + 2 reduced [2Fe-2S]-[ferredoxin] + 2 H(+) [RHEA:24825]
